293424.5 (emmamglass/bacterialvaginosis_interactions): Taurine and hypotaurine metabolism
Organism: uncultured Gardnerella sp.
3 reactions.
The model file names no subsystems; reactions are grouped by the subsystem or pathway that their identifiers have in BiGG, VMH, KEGG or MetaCyc, so a group may be only a fragment of its pathway.

- Cysteamine + O2 <=> H+ + Hypotaurine in the cytosol. Cysteamine:oxygen oxidoreductase (EC 1.13.11.19), no gene assigned.
- Hypotaurine + H2O + NAD <=> Taurine + NADH + H+ in the cytosol. hypotaurine:NAD+ oxidoreductase (EC 1.8.1.3), no gene assigned.
- O2 + 2-Oxoglutarate + Taurine => Aminoacetaldehyde + CO2 + Succinate + Sulfite in the cytosol. Taurine, 2-oxoglutarate:O2 oxidoreductase (sulfite-forming) (EC 1.14.11.17), no gene assigned.